# Tyrosine metabolism - Microbulbifer harenosus CGMCC 1.13584
KEGG pathway mhau00350
Organism: Microbulbifer harenosus CGMCC 1.13584
Projected from a reference pathway through KEGG orthologs, so not all of it need apply to this organism.
Only part of this genome's gene assignments is listed here.
Class: Metabolism > Amino acid metabolism

Reactions
* 4-Maleylacetoacetate <=> 4-Fumarylacetoacetate (R03181, EC 5.2.1.2). Catalysed by maleylacetoacetate isomerase: maiA (ACONUD_06300).
